Purine nucleoside salvage in Marinobacter zhejiangensis

Class: Purine metabolism. Proteins placed by automatic annotation (unreviewed entries).

Member: S-methyl-5'-thioinosine phosphorylase (EC 2.4.2.44). Genes: SAMN04487963_1580 (A0A1I4NT30)
  S-methyl-5'-thioinosine + phosphate = 5-(methylsulfanyl)-alpha-D-ribose 1-phosphate + hypoxanthine [RHEA:30643]
